# Biosynthesis of various plant secondary metabolites - Venatoribacter cucullus
KEGG pathway vcw00999
Organism: Venatoribacter cucullus (Prokaryotes > Bacteria > other Gammaproteobacteria > Venatoribacter)
Derived from the reference map by orthology, which does not show that the pathway is active here.
Class: Metabolism > Biosynthesis of other secondary metabolites

Reactions
* L-Methionine => S-Adenosyl-L-methionine. Orthophosphate + Diphosphate + S-Adenosyl-L-methionine <=> ATP + L-Methionine + H2O (R00177, EC 2.5.1.6). Catalysed by S-adenosylmethionine synthetase: GJQ55_12105.
* 3-Dehydroshikimate => 3,5-Dehydroshikimate. 3-Dehydroshikimate + NADP+ <=> 3,5-Dehydroshikimate + NADPH + H+ (R12885, EC 1.1.1.25). Catalysed by shikimate dehydrogenase: aroE (GJQ55_00130).
